A KEGG organism pathway
Organism: Ciconia boyciana (Oriental stork) (Eukaryotes > Animals > Birds > other Neoaves)
Derived from the reference map by orthology, which does not show that the pathway is active here.
Only part of this genome's gene assignments is listed here.

## Reaction sequence 1 (genes listed for only part of it)
1. [Protein]-L-serine + UDP-N-acetyl-D-galactosamine => Tn antigen. UDP-N-acetyl-D-galactosamine + [Protein]-L-serine <=> UDP + Tn antigen (R05907, EC 2.4.1.41). Catalysed by polypeptide N-acetylgalactosaminyltransferase: GALNT6 (140644441), GALNT15 (140647093), GALNT12 (140647846), GALNT1 (140647867), GALNT11 (140648550), GALNT2 (140649316), GALNT14 (140650303), GALNTL6 (140652014), GALNT7 (140652156), GALNT18 (140652925), GALNT4 (140653173), GALNT16 (140653709), GALNT10 (140656570), GALNT5 (140657285), GALNT3 (140657432), GALNT13 (140657592), GALNT8 (140658788), GALNT9 (140659925), GALNT17 (140660961).
2. Tn antigen => Thomsen-Friedenreich antigen. UDP-D-galactose + Tn antigen <=> UDP + Thomsen-Friedenreich antigen (R05908, EC 2.4.1.122). Catalysed by glycoprotein-N-acetylgalactosamine 3-beta-galactosyltransferase: 140644360, 140644361, C1GALT1 (140648361); C1GALT1-specific chaperone 1: C1GALT1C1 (140658639).
3. Thomsen-Friedenreich antigen => (Gal)1 (GalNAc)1 (GlcNAc)1 (Ser/Thr)1. UDP-N-acetyl-D-glucosamine + Thomsen-Friedenreich antigen <=> UDP + G00025 (R05912, EC 2.4.1.102). Catalysed by beta-1,3-galactosyl-O-glycosyl-glycoprotein beta-1,6-N-acetylglucosaminyltransferase: GCNT1 (140651247); N-acetylglucosaminyltransferase 3, mucin type: GCNT3 (140656196); beta-1,6-N-acetylglucosaminyltransferase 4: GCNT4 (140651216).
4. From the product of step 1: Tn antigen => (GalNAc)1 (GlcNAc)1 (Ser/Thr)1. Reaction R05909.
5. (GalNAc)1 (GlcNAc)1 (Ser/Thr)1 => (GalNAc)1 (GlcNAc)2 (Ser/Thr)1. UDP-N-acetyl-D-glucosamine + G00028 <=> UDP + G00029 (R05915, EC 2.4.1.148). Catalysed by N-acetylglucosaminyltransferase 3, mucin type: GCNT3.
6. From the product of step 1: Tn antigen => (GalNAc)1 (GlcNAc)1 (Ser/Thr)1. UDP-N-acetyl-D-glucosamine + Tn antigen <=> UDP + G00031 (R05910, EC 2.4.1.102). Catalysed by beta-1,3-galactosyl-O-glycosyl-glycoprotein beta-1,6-N-acetylglucosaminyltransferase: GCNT1.

## Further reactions
  Tn antigen => Sialyl-Tn antigen. CMP-N-acetylneuraminate + Tn antigen <=> CMP + Sialyl-Tn antigen (R05911, EC 2.4.3.3). Catalysed by alpha-N-acetylgalactosaminide alpha-2,6-sialyltransferase (sialyltransferase 7A): ST6GALNAC1 (140660498).
  Thomsen-Friedenreich antigen => Sialyl T antigen. CMP-N-acetylneuraminate + Thomsen-Friedenreich antigen <=> CMP + Sialyl T antigen (R05913, EC 2.4.3.4). Catalysed by beta-galactoside alpha-2,3-sialyltransferase (sialyltransferase 4A): ST3GAL1 (140647344); beta-galactoside alpha-2,3-sialyltransferase (sialyltransferase 4B): ST3GAL2 (140656471).
  Sialyl T antigen => (Gal)1 (GalNAc)1 (Neu5Ac)2 (Ser/Thr)1. CMP-N-acetylneuraminate + Sialyl T antigen <=> CMP + G00027 (R05914, EC 2.4.3.3, 2.4.3.7). Catalysed by N-acetylgalactosaminide alpha-2,6-sialyltransferase (sialyltransferase 7C): ST6GALNAC3 (140654889); N-acetylgalactosaminide alpha-2,6-sialyltransferase (sialyltransferase 7D): ST6GALNAC4 (140661105); alpha-N-acetylgalactosaminide alpha-2,6-sialyltransferase (sialyltransferase 7A): ST6GALNAC1; alpha-N-acetylgalactosaminide alpha-2,6-sialyltransferase (sialyltransferase 7B): ST6GALNAC2 (140660603).
  Thomsen-Friedenreich antigen => (Gal)1 (GalNAc)1 (Neu5Ac)1 (Ser/Thr)1. CMP-N-acetylneuraminate + Thomsen-Friedenreich antigen <=> CMP + G10794 (R12704, EC 2.4.3.3). Catalysed by alpha-N-acetylgalactosaminide alpha-2,6-sialyltransferase (sialyltransferase 7A): ST6GALNAC1; alpha-N-acetylgalactosaminide alpha-2,6-sialyltransferase (sialyltransferase 7B): ST6GALNAC2.
  (GalNAc)1 (GlcNAc)1 (Ser/Thr)1 => (Gal)1 (GalNAc)1 (GlcNAc)1 (Ser/Thr)1. UDP-D-galactose + G00031 <=> UDP + G00032 (R07628, EC 2.4.1.-). Catalysed by beta-1,4-galactosyltransferase 5: B4GALT5 (140659542).

Name of this pathway: Mucin type O-glycan biosynthesis - Ciconia boyciana (Oriental stork)
KEGG pathway cboy00512
Class: Metabolism > Glycan biosynthesis and metabolism
